A KEGG organism pathway
Organism: Bacillus mojavensis (Prokaryotes > Bacteria > Bacilli > Bacillus)
The steps and any description are KEGG's general ones. This genome's genes are matched to them by orthology.

## Reaction sequence 1
1. D-Galactose <=> alpha-D-Galactose (R10619, EC 5.1.3.3). Catalysed by aldose 1-epimerase: galM (HC660_18930).
2. alpha-D-Galactose => alpha-D-Galactose 1-phosphate. ATP + alpha-D-Galactose <=> ADP + alpha-D-Galactose 1-phosphate (R01092, EC 2.7.1.6). Catalysed by galactokinase: galK (HC660_37250).
3. alpha-D-Galactose 1-phosphate + UDP-glucose <=> UDP-alpha-D-galactose + D-Glucose 1-phosphate. UDP-glucose + alpha-D-Galactose 1-phosphate <=> D-Glucose 1-phosphate + UDP-alpha-D-galactose (R00955, EC 2.7.7.12). Catalysed by UDPglucose--hexose-1-phosphate uridylyltransferase: galT (HC660_37240).
4. UDP-alpha-D-galactose <=> UDP-glucose. UDP-glucose <=> UDP-alpha-D-galactose (R00291, EC 5.1.3.2). Catalysed by UDP-glucose 4-epimerase: HC660_35550, galE (HC660_37980).

## Further reactions
D-Tagatose 6-phosphate <=> D-Tagatose 1,6-bisphosphate. D-Tagatose 6-phosphate + ATP <=> D-Tagatose 1,6-bisphosphate + ADP (R03236, EC 2.7.1.11). Catalysed by 6-phosphofructokinase 1: pfkA (HC660_27970).
D-Tagatose 6-phosphate <=> D-Tagatose 1,6-bisphosphate. CTP + D-Tagatose 6-phosphate <=> CDP + D-Tagatose 1,6-bisphosphate (R03237, EC 2.7.1.11). Catalysed by 6-phosphofructokinase 1: pfkA.
D-Tagatose 6-phosphate <=> D-Tagatose 1,6-bisphosphate. UTP + D-Tagatose 6-phosphate <=> UDP + D-Tagatose 1,6-bisphosphate (R03238, EC 2.7.1.11). Catalysed by 6-phosphofructokinase 1: pfkA.
D-Tagatose 6-phosphate <=> D-Tagatose 1,6-bisphosphate. ITP + D-Tagatose 6-phosphate <=> IDP + D-Tagatose 1,6-bisphosphate (R03239, EC 2.7.1.11). Catalysed by 6-phosphofructokinase 1: pfkA.
Lactose => alpha-D-Glucose + D-Galactose. Lactose + H2O <=> alpha-D-Glucose + D-Galactose (R01678, EC 3.2.1.23). Catalysed by beta-galactosidase: rhgZ (HC660_07560).
alpha-D-Glucose <=> alpha-D-Glucose 6-phosphate. ATP + alpha-D-Glucose <=> ADP + alpha-D-Glucose 6-phosphate (R01786, EC 2.7.1.2). Catalysed by glucokinase: glcK (HC660_23670).
Galactan => D-Galactose. Galactan + H2O <=> D-Galactose + Galactan (R01105, EC 3.2.1.23). Catalysed by beta-galactosidase: rhgZ; beta-galactosidase: ganA (HC660_33020).
alpha-D-Galactosyl-(1->3)-1D-myo-inositol <=> D-Galactose + myo-Inositol. alpha-D-Galactosyl-(1->3)-1D-myo-inositol + H2O <=> myo-Inositol + D-Galactose (R01194, EC 3.2.1.22). Catalysed by alpha-galactosidase: melA (HC660_28940).
Raffinose => Sucrose. Raffinose + H2O <=> D-Galactose + Sucrose (R01103, EC 3.2.1.22). Catalysed by alpha-galactosidase: melA.
Sucrose => D-Glucose + D-Fructose. Sucrose + H2O <=> D-Fructose + D-Glucose (R00801, EC 3.2.1.10, 3.2.1.20, 3.2.1.26). Catalysed by oligo-1,6-glucosidase: ycdG (HC660_03190); alpha-glucosidase: yugT (HC660_30120); beta-fructofuranosidase: sacA (HC660_37090).
Raffinose => Melibiose. Raffinose + H2O <=> Melibiose + D-Fructose (R02410, EC 3.2.1.26). Catalysed by beta-fructofuranosidase: sacA.
Melibiose => D-Galactose + D-Glucose. Melibiose + H2O <=> D-Galactose + D-Glucose (R01101, EC 3.2.1.22). Catalysed by alpha-galactosidase: melA.
Stachyose => D-Galactose + Raffinose. Stachyose + H2O <=> Raffinose + D-Galactose (R03634, EC 3.2.1.22). Catalysed by alpha-galactosidase: melA.
Stachyose => D-Gal alpha 1->6D-Gal alpha 1->6D-Glucose. Stachyose + H2O <=> D-Gal alpha 1->6D-Gal alpha 1->6D-Glucose + D-Fructose (R03635, EC 3.2.1.26). Catalysed by beta-fructofuranosidase: sacA.
D-Gal alpha 1->6D-Gal alpha 1->6D-Glucose => Melibiose + D-Galactose. D-Gal alpha 1->6D-Gal alpha 1->6D-Glucose + H2O <=> D-Galactose + Melibiose (R05549, EC 3.2.1.22). Catalysed by alpha-galactosidase: melA.
D-Glucose 1-phosphate <=> UDP-glucose. UTP + D-Glucose 1-phosphate <=> Diphosphate + UDP-glucose (R00289, EC 2.7.7.9). Catalysed by UTP--glucose-1-phosphate uridylyltransferase: yngB (HC660_18730), yvzE (HC660_34560).
D-Glucose 1-phosphate <=> alpha-D-Glucose 6-phosphate (R00959, EC 5.4.2.2). Catalysed by phosphoglucomutase: pgcA (HC660_09900).
3-beta-D-Galactosyl-sn-glycerol <=> Glycerol + D-Galactose. 3-beta-D-Galactosyl-sn-glycerol + H2O <=> D-Galactose + Glycerol (R01104, EC 3.2.1.22). Catalysed by alpha-galactosidase: melA.
Epimelibiose <=> D-Mannose + D-Galactose. Epimelibiose + H2O <=> D-Mannose + D-Galactose (R01329, EC 3.2.1.22). Catalysed by alpha-galactosidase: melA.
Melibiitol <=> D-Sorbitol + D-Galactose. Melibiitol + H2O <=> D-Sorbitol + D-Galactose (R02926, EC 3.2.1.22). Catalysed by alpha-galactosidase: melA.

The pathway described above: Galactose metabolism - Bacillus mojavensis
KEGG pathway bmoj00052
Class: Metabolism > Carbohydrate metabolism

## Modules complete in this genome
Galactose degradation, Leloir pathway, galactose => alpha-D-glucose-1P (M00632)
UDP-Gal biosynthesis, Gal => UDP-Gal (M00554)
